Organism: Trinickia soli. Proteins placed by automatic annotation (unreviewed entries).

Sub-pathway: acetoacetate and fumarate from L-phenylalanine
Step 4 of 6: homogentisate 1,2-dioxygenase (EC 1.13.11.5). Genes: hmgA (C0Z19_05750, A0A2N7WCU4)
  homogentisate + O2 = 4-maleylacetoacetate + H(+) [RHEA:15449]

Not placed at a step:
Other members. Genes: fahA (C0Z19_05745, A0A2N7WCZ3)

Pathway: L-phenylalanine degradation (amino-acid degradation) in Trinickia soli.
